EMBL GEMs Nostoc calcicola FACHB 389: Methionine Metabolism
Organism: Nostoc calcicola FACHB 389
18 reactions and 12 genes.
The model file names no subsystems; reactions are grouped by the subsystem or pathway that their identifiers have in BiGG, VMH, KEGG or MetaCyc, so a group may be only a fragment of its pathway.

1. 1 2 dihydroxy 3 keto 5 methylthiopentene dioxygenase  2 keto 4 methylthiobutyrate
   O2 + 1 2 dihydroxy 3 keto 5 methylthiopentene -> Formate + 2-keto-4-methylthiobutyrate  (cytosol)
   Genes: WP_073639163.1

2. Homoserine O trans acetylase, EC 2.3.1.31
   Acetyl-CoA + L-Homoserine <-> Coenzyme A + O Acetyl L homoserine  (cytosol)

3. O acetylhomoserine  thiol  lyase, EC 2.5.1.49
   Hydrogen sulfide + O Acetyl L homoserine -> Acetate + H+ + L-Homocysteine  (cytosol)
   Genes: WP_073640135.1

4. Adenosylhomocysteinase, EC 3.3.1.1
   S-Adenosyl-L-homocysteine + H2O <-> Adenosine + L-Homocysteine  (cytosol)
   Genes: WP_073645253.1

5. Cystathionine beta synthase, EC 4.2.1.22
   L-Homocysteine + L-Serine -> L-Cystathionine + H2O  (cytosol)
   Genes: WP_073640134.1

6. Cystathionine g lyase, EC 4.4.1.1
   L-Cystathionine + H2O -> 2-Oxobutanoate + L-Cysteine + Ammonium  (cytosol)
   Genes: WP_073640135.1

7. Metb1, EC 2.5.1.48
   L-Cysteine + O Acetyl L homoserine -> Acetate + L-Cystathionine + H+  (cytosol)
   Genes: WP_073640135.1

8. O-succinylhomoserine lyase (L-cysteine), EC 2.5.1.48
   L-Cysteine + O-Succinyl-L-homoserine -> L-Cystathionine + H+ + Succinate  (cytosol)
   Genes: WP_073640135.1

9. Methionine synthase, EC 2.1.1.13
   5-Methyltetrahydrofolate + L-Homocysteine -> H+ + L-Methionine + 5,6,7,8-Tetrahydrofolate  (cytosol)
   Genes: WP_073639974.1

10. Methionine adenosyltransferase, EC 2.5.1.6
   ATP + H2O + L-Methionine -> S-Adenosyl-L-methionine + Phosphate + Diphosphate  (cytosol)
   Genes: WP_073639533.1 or WP_073641023.1

11. Cytosine 5 methyltransferase, EC 2.1.1.37
   S-Adenosyl-L-methionine + Cytosine <-> S-Adenosyl-L-homocysteine + H+ + 5-Methylcytosine  (cytosol)
   Genes: WP_073641272.1

12. Methionine oxidation (spontaneous)
   Hydrogen peroxide + L-Methionine -> H2O + L-Methionine Sulfoxide  (cytosol)
   Genes: none (spontaneous)

13. L-methionine-S-oxide reductase, EC 1.8.4.14
   L-Methionine Sulfoxide + Reduced thioredoxin -> H2O + L-Methionine + Oxidized thioredoxin  (cytosol)
   Genes: (WP_073642278.1 and WP_073644784.1) or (WP_073643347.1 and WP_073644784.1)

14. Methionine oxidation 2 (spontaneous)
   Hydrogen peroxide + L-Methionine -> H2O + L-methionine-R-sulfoxide  (cytosol)
   Genes: none (spontaneous)

15. L-methionine-R-sulfoxide reductase, EC 1.8.4.14
   L-methionine-R-sulfoxide + Reduced thioredoxin -> H2O + L-Methionine + Oxidized thioredoxin  (cytosol)
   Genes: WP_073640130.1 or (WP_073640130.1 and WP_073642278.1) or (WP_073640130.1 and WP_073643347.1)

16. Homoserine O-succinyltransferase, EC 2.3.1.46
   L-Homoserine + Succinyl-CoA -> Coenzyme A + O-Succinyl-L-homoserine  (cytosol)

17. O-succinylhomoserine lyase (H2S), EC 2.5.1.48
   Hydrogen sulfide + O-Succinyl-L-homoserine -> H+ + L-Homocysteine + Succinate  (cytosol)
   Genes: WP_073640135.1

18. O succinylhomoserine lyase  elimination   reversible, EC 4.2.99.9
   H2O + O-Succinyl-L-homoserine -> 2-Oxobutanoate + H+ + Ammonium + Succinate  (cytosol)
   Genes: WP_073640135.1

Genes: WP_073645253.1, WP_073640135.1, WP_073640134.1, WP_073641272.1, WP_073639163.1, WP_073639533.1, WP_073641023.1, WP_073639974.1, WP_073642278.1, WP_073644784.1, WP_073643347.1, WP_073640130.1